UMP biosynthesis via salvage pathway in Pelagimonas varians

Class: Pyrimidine metabolism. Proteins placed by automatic annotation (unreviewed entries).

Sub-pathway: UMP from uracil
Step 1 of 1: uracil phosphoribosyltransferase (EC 2.4.2.9). Genes: upp (PEV8663_00846, A0A238K371)
  UMP + diphosphate = 5-phospho-alpha-D-ribose 1-diphosphate + uracil [RHEA:13017]
